LPS core biosynthesis in Flagellimonas aquimarina

Class: Bacterial outer membrane biogenesis. Proteins placed by automatic annotation (unreviewed entries).

Member: lipid IVA 3-deoxy-D-manno-octulosonic acid transferase (EC 2.4.99.12). Genes: DKG77_00580 (A0A316L505)
  lipid IVA (E. coli) + CMP-3-deoxy-beta-D-manno-octulosonate = alpha-Kdo-(2->6)-lipid IVA (E. coli) + CMP + H(+) [RHEA:28066]
